MapMan bin: Cellular respiration > pyruvate oxidation
Species: Setaria viridis
Database: MapMan bin assignment (PLAZA 5.0)
Identifier: 2.2
Parent bin: Cellular respiration
Child terms with annotated genes: Cellular respiration > pyruvate oxidation > mitochondrial pyruvate dehydrogenase complex (10)

Cellular respiration > pyruvate oxidation > mitochondrial pyruvate dehydrogenase complex (10):
LOC117836234, LOC117837459, LOC117839512, LOC117842809, LOC117843067, LOC117849160, LOC117851511, LOC117857382, LOC117861007, LOC117864127
